A KEGG organism pathway
Organism: Providencia rustigianii (Prokaryotes > Bacteria > Enterobacteria > Providencia)
The steps and any description are KEGG's general ones. This genome's genes are matched to them by orthology.

Reactions:
* sn-Glycerol 3-phosphate => 1-Acyl-sn-glycerol 3-phosphate. sn-Glycerol 3-phosphate + Acyl-CoA <=> 1-Acyl-sn-glycerol 3-phosphate + CoA (R00851, EC 2.3.1.15). Catalysed by glycerol-3-phosphate O-acyltransferase: plsB_1 (NCTC6933_00511).
* 1-Acyl-sn-glycerol 3-phosphate => Phosphatidate. Phosphatidate + CoA <=> 1-Acyl-sn-glycerol 3-phosphate + Acyl-CoA (R02241, EC 2.3.1.51). Catalysed by 1-acyl-sn-glycerol-3-phosphate acyltransferase: plsC (NCTC6933_03214).
* Glycerol => sn-Glycerol 3-phosphate. ATP + Glycerol <=> ADP + sn-Glycerol 3-phosphate (R00847, EC 2.7.1.30). Catalysed by glycerol kinase: glpK_1 (NCTC6933_02966), glpK_2 (NCTC6933_03880).
* Acyl phosphate + sn-Glycerol 3-phosphate => 1-Acyl-sn-glycerol 3-phosphate. Acyl phosphate + sn-Glycerol 3-phosphate <=> 1-Acyl-sn-glycerol 3-phosphate + Orthophosphate (R12241, EC 2.3.1.275). Catalysed by acyl phosphate:glycerol-3-phosphate acyltransferase: plsY (NCTC6933_03236).
* 1,2-Diacyl-sn-glycerol => Phosphatidate. ATP + 1,2-Diacyl-sn-glycerol <=> ADP + Phosphatidate (R02240, EC 2.7.1.107). Catalysed by diacylglycerol kinase (ATP): dgkA (NCTC6933_00513).
* D-Glycerate => 2-Phospho-D-glycerate. D-Glycerate + ATP <=> 2-Phospho-D-glycerate + ADP (R08572, EC 2.7.1.165). Catalysed by glycerate 2-kinase: glxK (NCTC6933_03448).
* Acyl-[acyl-carrier protein] => Acyl phosphate. Acyl-[acyl-carrier protein] + Orthophosphate <=> Acyl phosphate + Acyl-carrier protein (R12240, EC 2.3.1.274). Catalysed by phosphate acyltransferase: plsX (NCTC6933_02209).

This pathway is Glycerolipid metabolism - Providencia rustigianii.
KEGG pathway prj00561
Class: Metabolism > Lipid metabolism
